Path2Models BMID000000141169: Pantothenate and CoA biosynthesis
Organism: Geobacter sp. (strain M21)
20 reactions and 32 genes.
The model assigns no subsystems; reactions are grouped by the KEGG pathway of their KEGG reaction, so a group may be only a fragment of its pathway. Arrows are two-way because the pipeline did not curate directions.

reaction | equation | compartment | EC | gene rule | PMID
MNXR392_i: pyruvate:pyruvate acetaldehydetransferase (decarboxylating) | H(+) + 2 pyruvate ⇌ CO(2) + 2-acetyllactate | intracellular | 2.2.1.6, 4.1.3.18 | GM21_1495 or GM21_1496 or MetaCyc_GHKM_1525_MONOMER or MetaCyc_GHKM_1526_MONOMER | -
MNXR3145_i: 2,3-Dihydroxy-3-methylbutanoate:NADP+ oxidoreductase (isomerizing) | H(+) + 2-acetyllactate + NADPH ⇌ NADP(+) + 2,3-dihydroxy-3-methylbutanoate | intracellular | 1.1.1.86 | GM21_1483 or MetaCyc_GHKM_1513_MONOMER | -
MNXR1535_i: 2,3-Dihydroxy-3-methylbutanoate hydro-lyase | 2,3-dihydroxy-3-methylbutanoate ⇌ H2O + 3-methyl-2-oxobutanoate | intracellular | 4.2.1.9 | GM21_1494 or MetaCyc_GHKM_1524_MONOMER | -
MNXR32586_i: L-Valine:2-oxoglutarate aminotransferase | 3-methyl-2-oxobutanoate + L-glutamate ⇌ L-valine zwitterion + 2-oxoglutarate | intracellular | 2.6.1.42, 2.6.1.6 | GM21_0585 or MetaCyc_GHKM_601_MONOMER | -
MNXR3626_i: 5,10-Methylenetetrahydrofolate:3-methyl-2-oxobutanoate hydroxymethyltransferase | (6R)-5,10-methylenetetrahydrofolate + H2O + 3-methyl-2-oxobutanoate ⇌ (6S)-5,6,7,8-tetrahydrofolate + 2-dehydropantoate | intracellular | 2.1.2.11 | GM21_1238 or MetaCyc_GHKM_1264_MONOMER | -
MNXR1788_i: (R)-Pantoate:NADP+ 2-oxidoreductase | H(+) + NADPH + 2-dehydropantoate ⇌ NADP(+) + (R)-pantoate | intracellular | 1.1.1.169 | GM21_0839 or GM21_2858 or MetaCyc_GHKM_856_MONOMER or MetaCyc_GHKM_2902_MONOMER | -
MNXR4088_i: (R)-Pantoate:beta-alanine ligase (AMP-forming) | H(+) + diphosphate(3-) + AMP + (R)-pantothenate ⇌ beta-alanine zwitterion + ATP + (R)-pantoate | intracellular | 6.3.2.1 | GM21_1239 or MetaCyc_GHKM_1265_MONOMER | -
MNXR855_i: L-aspartate 1-carboxy-lyase (beta-alanine-forming) | H(+) + L-aspartate(1-) ⇌ CO(2) + beta-alanine zwitterion | intracellular | 4.1.1.11, 4.1.1.15 | GM21_1240 or MetaCyc_GHKM_1266_MONOMER | -
MNXR6078_i: Pantothenate amidohydrolase | H2O + (R)-pantothenate ⇌ beta-alanine zwitterion + (R)-pantoate | intracellular | 3.5.1.22 | GM21_1239 | -
MNXR4382_i: N-[(R)-4'-Phosphopantothenoyl]-L-cysteine carboxy-lyase | H(+) + N-[(R)-4-phosphonatopantothenoyl]-L-cysteinate ⇌ CO(2) + D-pantetheine 4'-phosphate | intracellular | 4.1.1.36 | GM21_2546 or MetaCyc_GHKM_2589_MONOMER | -
MNXR5843_i: ATP:pantothenate 4'-phosphotransferase | H(+) + D-pantetheine 4'-phosphate + ADP ⇌ pantetheine + ATP | intracellular | 2.7.1.33, 2.7.1.34 | GM21_1904 | -
MNXR4514_i: ATP:pantetheine-4'-phosphate adenylyltransferase | H(+) + ATP + D-pantetheine 4'-phosphate ⇌ diphosphate(3-) + 3'-dephospho-CoA(2-) | intracellular | 2.7.7.3 | GM21_2318 or MetaCyc_GHKM_2359_MONOMER | -
MNXR1772_i: ATP:dephospho-CoA 3'-phosphotransferase | H(+) + CoA + ADP ⇌ ATP + 3'-dephospho-CoA(2-) | intracellular | 2.7.1.24 | GM21_0670 or MetaCyc_GHKM_686_MONOMER | -
MNXR1773_i: Dephospho-CoA nucleotidohydrolase | H2O + 3'-dephospho-CoA(2-) ⇌ 2 H(+) + AMP + D-pantetheine 4'-phosphate | intracellular | 3.6.1.9 | GM21_2318 | -
MNXR35616_i: [Acyl-carrier-protein] 4'-pantetheine-phosphohydrolase | H2O + holo-[acyl-carrier protein] ⇌ apo-[acyl-carrier protein] + D-pantetheine 4'-phosphate | intracellular | 3.1.4.14 | - | -
MNXR35618_i: CoA:apo-[acyl-carrier-protein] pantetheinephosphotransferase | CoA + apo-[acyl-carrier protein] ⇌ adenosine 3',5'-bisphosphate + holo-[acyl-carrier protein] | intracellular | 2.7.8.-, 2.7.8.7 | GM21_3023 or GM21_2120 or MetaCyc_GHKM_2157_MONOMER or MetaCyc_GHKM_3070_MONOMER | -
MNXR4401_i: (R)-4'-Phosphopantothenate:L-cysteine ligase | H(+) + diphosphate(3-) + AMP + N-[(R)-4-phosphonatopantothenoyl]-L-cysteinate ⇌ ATP + (R)-4'-phosphopantothenate + L-cysteine zwitterion | intracellular | 6.3.2.5 | GM21_2546 | -
MNXR4400_i: (R)-4'-Phosphopantothenate:L-cysteine ligase | (R)-4'-phosphopantothenate + L-cysteine zwitterion + CTP(3-) ⇌ H(+) + diphosphate(3-) + CMP + N-[(R)-4-phosphonatopantothenoyl]-L-cysteinate | intracellular | 6.3.2.5 | GM21_2546 or MetaCyc_GHKM_2589_MONOMER | -
MNXR15661_i: ATP:pantothenate 4'-phosphotransferase | H(+) + N-[(R)-4-phosphonatopantothenoyl]-L-cysteinate + ADP ⇌ ATP + N-[(R)-pantothenoyl]-L-cysteinate | intracellular | 2.7.1.33 | GM21_1904 | -
MNXR4362_i: ATP:pantothenate 4'-phosphotransferase | H(+) + (R)-4'-phosphopantothenate + ADP ⇌ ATP + (R)-pantothenate | intracellular | 2.7.1.33 | GM21_1904 or MetaCyc_GHKM_1939_MONOMER | -